Cytoskeleton in muscle cells - Physcomitrium patens (spreading earthmoss)
KEGG pathway ppp04820
Organism: Physcomitrium patens (spreading earthmoss) (Eukaryotes > Plants > other Land plants > Mosses)
Genes are placed on KEGG's reference pathway by orthology. The organism may not use every step.
Class: Cellular Processes > Cell motility

Genes:
  112285239: LIM domain-containing protein WLIM2b-like isoform X1 [K09377]
  112288995: LIM domain-containing protein WLIM2b-like [K09377]
  112294532: LIM domain-containing protein WLIM2b-like isoform X1 [K09377]
  112273213: F-actin-capping protein subunit alpha-like [K10364]
  112287323: F-actin-capping protein subunit alpha-like [K10364]
  112286704: probable F-actin-capping protein subunit beta [K10365]
  112294431: uncharacterized protein LOC112294431 [K02184]
  112277838: enolase 1, chloroplastic-like [K01689; EC 4.2.1.11]
  112279595: enolase-like [K01689; EC 4.2.1.11]
  112280227: enolase-like [K01689; EC 4.2.1.11]
  112290573: enolase-like [K01689; EC 4.2.1.11]
  112292765: enolase 1, chloroplastic-like [K01689; EC 4.2.1.11]
  112277477: probable AMP deaminase [K01490; EC 3.5.4.6]
  112283108: AMP deaminase-like [K01490; EC 3.5.4.6]
  112284775: SUN domain-containing protein 2-like [K19347]
  112288892: SUN domain-containing protein 2-like [K19347]
